Urea cycle in Penicillium nordicum

Class: Nitrogen metabolism. Proteins placed by automatic annotation (unreviewed entries).

Sub-pathway: L-ornithine and urea from L-arginine
Step 1 of 1: arginase (EC 3.5.3.1). Genes: ACN38_g7136 (A0A0M8P601)
  L-arginine + H2O = urea + L-ornithine [RHEA:20569]
